A KEGG organism pathway
Organism: Streptococcus infantarius subsp. infantarius (Prokaryotes > Bacteria > Bacilli > Streptococcus)
Genes are placed on KEGG's reference pathway by orthology. The organism may not use every step.

Reactions
- 2-Phosphoglycolate => Glycolate. 2-Phosphoglycolate + H2O <=> Glycolate + Orthophosphate (R01334, EC 3.1.3.18). Catalysed by phosphoglycolate phosphatase: Sinf_1942.
- Glycine => L-Serine. 5,10-Methylenetetrahydrofolate + Glycine + H2O <=> Tetrahydrofolate + L-Serine (R00945, EC 2.1.2.1). Catalysed by glycine hydroxymethyltransferase: glyA (Sinf_0841).
- Glycine => Ammonia. Glycine + Tetrahydrofolate + NAD+ <=> 5,10-Methylenetetrahydrofolate + Ammonia + CO2 + NADH + H+ (R01221, EC 1.4.1.27). Catalysed by dihydrolipoyl dehydrogenase: Sinf_0851.
- Acetyl-CoA + Oxaloacetate <=> Citrate. Citrate + CoA <=> Acetyl-CoA + H2O + Oxaloacetate (R00351, EC 2.3.3.1, 2.3.3.5). Catalysed by citrate synthase: citA (Sinf_0581).
- Citrate <=> cis-Aconitate. Citrate <=> cis-Aconitate + H2O (R01325, EC 4.2.1.3). Catalysed by aconitate hydratase: citB (Sinf_0580).
- cis-Aconitate <=> Isocitrate. Isocitrate <=> cis-Aconitate + H2O (R01900, EC 4.2.1.3). Catalysed by aconitate hydratase: citB.
- L-Glutamate => L-Glutamine. ATP + L-Glutamate + Ammonia <=> ADP + Orthophosphate + L-Glutamine (R00253, EC 6.3.1.2). Catalysed by glutamine synthetase: glnA (Sinf_1700).
- D-Glycerate => 2-Phospho-D-glycerate. D-Glycerate + ATP <=> 2-Phospho-D-glycerate + ADP (R08572, EC 2.7.1.165). Catalysed by glycerate 2-kinase: glxK (Sinf_1269).

Name of this pathway: Glyoxylate and dicarboxylate metabolism - Streptococcus infantarius subsp. infantarius
KEGG pathway sif00630
Class: Metabolism > Carbohydrate metabolism
